# Vibrio natriegens CL-2

Carbohydrate-active enzymes of this genome, by CAZy family (locus or protein name [GenBank protein]).
Taxonomy ID: 691
Lineage: cellular organisms; Bacteria; Pseudomonadati; Pseudomonadota; Gammaproteobacteria; Vibrionales; Vibrionaceae; Vibrio; Vibrio harveyi group
Glycoside Hydrolases (GH) in 54 proteins; GlycosylTransferases (GT) in 24 proteins; Polysaccharide Lyases (PL) in 2 proteins; Carbohydrate Esterases (CE) in 3 proteins; Carbohydrate-Binding Modules (CBM) in 14 proteins

GH1
  U5A87_18610 (AscB) [WVE33779.1]
  U5A87_18295 [WVE33718.1]
  U5A87_18600 [WVE33777.1]
  U5A87_18305 (AscB) [WVE33720.1]
  U5A87_08945 [WVE29675.1]
GH2
  U5A87_16585 [WVE33398.1]
GH3
  U5A87_11270 (NagZ) [WVE30091.1]
  U5A87_23475 [WVE33086.1]
  U5A87_11100 (NagZ) [WVE30060.1]
GH4
  U5A87_18140 (fragment) [WVE33689.1]
GH9
  U5A87_01770 [WVE31173.1]
  U5A87_01495 [WVE31122.1]
GH13
  U5A87_10245 (TreC) [WVE29899.1]
  U5A87_23485 [WVE33088.1]
  U5A87_13880 [WVE30590.1]
  U5A87_16225 [WVE33329.1]
  U5A87_16300 [WVE33343.1]
GH18+CBM5
  U5A87_17090 [WVE33497.1]
GH19
  U5A87_22025 [WVE32809.1]
GH20
  U5A87_05080 [WVE31798.1]
  U5A87_01760 [WVE31171.1]
  U5A87_01485 [WVE31120.1]
GH23
  U5A87_00765 (MltC) [WVE30992.1]
  U5A87_11075 (SltY) [WVE30055.1]
  U5A87_11245 (SltY) [WVE30086.1]
  U5A87_24055 [WVE33200.1]
  U5A87_10475 (MltF) [WVE29945.1]
  U5A87_11220 [WVE30081.1]
  U5A87_11050 [WVE30050.1]
  U5A87_23870 [WVE33163.1]
GH23+CBM50+CBM50+CBM50
  U5A87_02900 [WVE31386.1]
GH29
  U5A87_03395 [WVE31482.1]
GH32
  U5A87_16530 [WVE33388.1]
  U5A87_07080 [WVE32180.1]
GH36
  U5A87_07620 [WVE32283.1]
GH43
  U5A87_16695 [WVE33420.1]
GH68
  U5A87_16535 [WVE33389.1]
GH73
  U5A87_09825 (FlgJ) [WVE29839.1]
GH77
  U5A87_16240 (MalQ) [WVE33332.1]
GH88
  U5A87_16565 [WVE33395.1]
GH94
  U5A87_01755 [WVE31170.1]
  U5A87_01480 [WVE31119.1]
GH102
  U5A87_02550 (MltA) [WVE31319.1]
GH103
  U5A87_09405 [WVE29756.1]
GH112
  U5A87_16560 (GnpA) [WVE33394.1]
GH154
  U5A87_16620 [WVE33405.1]
GHnc
  U5A87_01235 [WVE31071.1]
  U5A87_04045 (MltG) [WVE31603.1]
  U5A87_10210 [WVE29892.1]
GT1
  U5A87_12035 [WVE30239.1]
  U5A87_12195 [WVE30270.1]
GT2
  U5A87_04190 [WVE31632.1]
  U5A87_04870 [WVE31758.1]
GT4
  U5A87_04910 [WVE31765.1]
  U5A87_15655 [WVE33223.1]
  U5A87_04905 [WVE31764.1]
  U5A87_04915 [WVE31766.1]
  U5A87_04875 [WVE31759.1]
  U5A87_15640 [WVE33221.1]
GT5
  U5A87_08560 (GlgA) [WVE29601.1]
GT9
  U5A87_12810 (WaaF) [WVE30391.1]
GT19
  U5A87_02855 (LpxB) [WVE31377.1]
GT28
  U5A87_11655 (MurG) [WVE30165.1]
GT30
  U5A87_12815 (fragment) [WVE30392.1]
GT35
  U5A87_16245 [WVE33333.1]
GT51
  U5A87_01415 (MrcB) [WVE31106.1]
  U5A87_19385 (MrcB) [WVE33927.1]
  U5A87_15465 [WVE30858.1]
  U5A87_16230 (MtgA) [WVE33330.1]
GT119
  U5A87_10205 (RodA) [WVE29891.1]
  U5A87_11660 (FtsW) [WVE30166.1]
GT121
  U5A87_04895 [WVE32334.1]
GTnc
  U5A87_04885 [WVE31761.1]
PL8
  U5A87_16555 [WVE33393.1]
PL8+CBMnc
  U5A87_04840 [WVE31752.1]
CE4
  U5A87_06600 (PuuE) [WVE32088.1]
CE9
  U5A87_09630 (NagA) [WVE29800.1]
CE11
  U5A87_11630 (LpxC) [WVE30161.1]
CBM5+GH18+CBM5
  U5A87_21875 [WVE32780.1]
CBM34+GH13
  U5A87_03910 (MalZ) [WVE31577.1]
CBM41+CBM48+GH13
  U5A87_16295 (PulA) [WVE33342.1]
CBM48+GH13
  U5A87_16320 (GlgX) [WVE33347.1]
  U5A87_16235 (GlgB) [WVE33331.1]
CBM50
  U5A87_01105 [WVE31055.1]
  U5A87_14155 [WVE30643.1]
CBM50+CBM50+CBM50
  U5A87_15165 [WVE30800.1]
CBM69
  U5A87_16305 [WVE33344.1]
CBM96
  U5A87_03455 (fragment) [WVE31494.1]